Pathway: Homologous recombination - Bubalus kerabau (carabao)
KEGG pathway bke03440
Organism: Bubalus kerabau (carabao) (Eukaryotes > Animals > Mammals > Artiodactyla)
Projected from a reference pathway through KEGG orthologs, so not all of it need apply to this organism.
Only part of this genome's gene assignments is listed here.
Class: Genetic Information Processing > Replication and repair

[Interactions and regulation (reference wiring, genes placed by orthology)]
- ATM phosphorylates BRCA1.
- BRCA1 binds BARD1, PALB2 and ABRAXAS1.
- BRCA1 is linked to BRCA2 (relation type not given).
- PALB2 binds BRCA2.

[Genes]
- PNPT1 (129623092): polyribonucleotide nucleotidyltransferase [K00962; EC 2.7.7.8]
- CDK1 (129658963): cyclin-dependent kinase 1 [K02087; EC 2.7.11.22, 2.7.11.23]
- CDK2 (129649708): cyclin-dependent kinase 2 [K02206; EC 2.7.11.22]
- MCM5 (129647483): DNA replication licensing factor MCM5 [K02209; EC 5.6.2.3]
- MCM7 (129638108): DNA replication licensing factor MCM7 [K02210; EC 5.6.2.3]
- MCM4 (129626664): DNA replication licensing factor MCM4 [K02212; EC 5.6.2.3]
- CHEK1 (129652533): serine/threonine-protein kinase CHEK1 [K02216; EC 2.7.11.1]
- POLD1 (129631707): DNA polymerase delta subunit 1 [K02327; EC 2.7.7.7]
- POLD2 (129659395): DNA polymerase delta subunit 2 [K02328]
- MCM2 (129635159): DNA replication licensing factor MCM2 [K02540; EC 5.6.2.3]
- MCM3 (129645815): DNA replication licensing factor MCM3 [K02541; EC 5.6.2.3]
- MCM6 (129646493): DNA replication licensing factor MCM6 [K02542; EC 5.6.2.3]
- 129657453: DNA replication licensing factor MCM6 [K02542; EC 5.6.2.3]
- RAD1 (129632794): cell cycle checkpoint protein [K02830; EC 3.1.11.2]
- SSBP1 (129659593): single-strand DNA-binding protein [K03111]
- TOP3B (129629979): DNA topoisomerase III [K03165; EC 5.6.2.1]
- TOP3A (129649193): DNA topoisomerase III [K03165; EC 5.6.2.1]
- POLD3 (129629206): DNA polymerase delta subunit 3 [K03504]
- POLD4 (129652267): DNA polymerase delta subunit 4 [K03505]
- RAD51 (129621233): DNA repair protein RAD51 [K04482]
- ATM (129628377): serine-protein kinase ATM [K04728; EC 2.7.11.1]
- ATR (129644091): serine/threonine-protein kinase ATR [K06640; EC 2.7.11.1]
- RAD17 (129633240): cell cycle checkpoint protein [K06662]
- RPA1 (129649485): replication factor A1 [K07466]
- MLH1 (129635586): DNA mismatch repair protein MLH1 [K08734]
- MSH6 (129623039): DNA mismatch repair protein MSH6 [K08737]
- BRCA2 (129624449): breast cancer 2 susceptibility protein [K08775]
- MUS81 (129652311): crossover junction endonuclease MUS81 [K08991; EC 3.1.22.-]
- SLX4 (129637429): structure-specific endonuclease subunit SLX4 (BTB/POZ domain-containing protein 12) [K10484]
- UBE2N (129655336): ubiquitin-conjugating enzyme E2 N [K10580; EC 2.3.2.23]
- HERC2 (129646107): E3 ubiquitin-protein ligase HERC2 [K10595; EC 2.3.2.26]
- BRCA1 (129648938): breast cancer type 1 susceptibility protein [K10605; EC 2.3.2.27]
- RAD18 (129634814): E3 ubiquitin-protein ligase RAD18 [K10627; EC 2.3.2.27]
- BARD1 (129646732): BRCA1-associated RING domain protein 1 [K10683]
- UBE2V1 (129626082): ubiquitin-conjugating enzyme E2 variant [K10704]
- TOPBP1 (129644178): topoisomerase (DNA) II binding protein 1 [K10728]
- RPA3 (129658941): replication factor A3 [K10740]
- DNA2 (129659629): DNA replication ATP-dependent helicase/nuclease Dna2 [K10742; EC 5.6.2.3, 3.1.-.-]
- LIG1 (129630793): DNA ligase 1 [K10747; EC 6.5.1.1, 6.5.1.6, 6.5.1.7]
- NBN (129627095): nibrin [K10867]
- RAD51D (129649638): RAD51-like protein 3 [K10871]
- RAD54B (129627063): DNA repair and recombination protein RAD54B [K10877; EC 5.6.2.-]
- XRCC2 (129659691): DNA-repair protein XRCC2 [K10879]
- PALB2 (129638187): partner and localizer of BRCA2 [K10897]
- BLM (129634519): bloom syndrome protein [K10901; EC 5.6.2.4]
- RECQL5 (129648640): ATP-dependent DNA helicase Q5 [K10902; EC 5.6.2.4]
- HUS1 (129659376): HUS1 checkpoint protein [K10903]
- RMI1 (129650452): RecQ-mediated genome instability protein 1 [K10990]
- RAD9A (129652264): cell cycle checkpoint control protein RAD9A [K10994; EC 3.1.11.2]
- 129619696: core histone macro-H2A.2 [K11251]
- 129645570: histone H2A type 1-H-like [K11251]
- PDS5B (129624445): sister chromatid cohesion protein PDS5 [K11267]
- PDS5A (129657787): sister chromatid cohesion protein PDS5 [K11267]
- BRCC3 (129638503): BRCA1/BRCA2-containing complex subunit 3 [K11864; EC 3.4.19.-]
- PIF1 (129621335): ATP-dependent DNA helicase PIF1 [K15255; EC 5.6.2.3]
- GEN1 (129623438): holliday junction resolvase GEN1/YEN1 [K15338; EC 3.1.-.-]
- RMI2 (129637336): RecQ-mediated genome instability protein 2 [K15365]
- PIAS4 (129627612): E3 SUMO-protein ligase PIAS4 [K16065; EC 2.3.2.27]
- ABRAXAS1 (129658063): BRCA1-A complex subunit Abraxas [K20774]
- UIMC1 (129630416): BRCA1-A complex subunit RAP80 [K20775]
- MDC1 (129645701): mediator of DNA damage checkpoint protein 1 [K20780]
- TP53BP1 (129634217): tumor suppressor p53-binding protein 1 [K20915]
- NSMCE2 (129626614): E3 SUMO-protein ligase NSE2 [K22756; EC 2.3.2.-]
- SMC5 (129650101): structural maintenance of chromosomes protein 5 [K22803]
- NSMCE3 (129633881): non-structural maintenance of chromosomes element 3 [K22823]
- ZSWIM7 (129649227): zinc finger SWIM domain-containing protein 7 [K25770]
